# Acetobacter pomorum BDGP5

Carbohydrate-active enzymes of this genome, by CAZy family (locus or protein name [GenBank protein]).
Taxonomy ID: 65959
Lineage: cellular organisms; Bacteria; Pseudomonadati; Pseudomonadota; Alphaproteobacteria; Acetobacterales; Acetobacteraceae; Acetobacter
Glycoside Hydrolases (GH) in 16 proteins; GlycosylTransferases (GT) in 44 proteins; Carbohydrate Esterases (CE) in 3 proteins; Carbohydrate-Binding Modules (CBM) in 1 proteins

GH20 (1): CPF11_05140 [ATI11898.1]
GH23 (8): CPF11_03280 [ATI11575.1]; CPF11_09180 [ATI12602.1]; CPF11_09140 [ATI12594.1]; CPF11_08020 [ATI13412.1]; CPF11_01390 [ATI11226.1]; CPF11_13215 [ATI13274.1]; CPF11_05270 [ATI11923.1]; CPF11_00125 [ATI11001.1]
GH37 (1): CPF11_01090 [ATI11172.1]
GH43 (1): CPF11_00575 [ATI11082.1]
GH103 (1): CPF11_01715 [ATI11289.1]
GH144 (1): CPF11_08265 [ATI12447.1]
GH186 (1): CPF11_07115 [ATI12242.1]
GT2 (11): CPF11_11855 [ATI13062.1]; CPF11_09980 [ATI12745.1]; CPF11_06065 [ATI12066.1]; CPF11_08450 [ATI12480.1]; CPF11_11490 [ATI12995.1]; CPF11_11520 [ATI13000.1]; CPF11_07110 [ATI12241.1]; CPF11_06305 [ATI12112.1]; CPF11_11515 [ATI12999.1]; CPF11_07825 [ATI12371.1]; CPF11_05055 [ATI11883.1]
GT2+GT4 (1): CPF11_06115 [ATI12076.1]
GT2+GTnc (1): CPF11_08520 [ATI12491.1]
GT4 (9): CPF11_07875 [ATI12381.1]; CPF11_08530 [ATI12493.1]; CPF11_10555 [ATI12841.1]; CPF11_11415 [ATI12982.1]; CPF11_10550 [ATI12840.1]; CPF11_03070 [ATI11538.1]; CPF11_10360 [ATI12806.1]; CPF11_11625 [ATI13020.1]; CPF11_07810 [ATI12368.1]
GT4+GT2 (1): CPF11_07560 [ATI12323.1]
GT4+GT4 (1): CPF11_07570 [ATI12325.1]
GT9 (2): CPF11_11630 [ATI13021.1]; CPF11_10370 [ATI12808.1]
GT19 (1): CPF11_11605 [ATI13016.1]
GT20 (1): CPF11_06125 [ATI12078.1]
GT21 (1): CPF11_05305 [ATI11930.1]
GT28 (1): CPF11_10725 (MurG) [ATI13443.1]
GT30 (1): CPF11_01590 [ATI11266.1]
GT51 (1): CPF11_07015 [ATI12228.1]
GT84+GH189+GH94 (1): CPF11_00850 [ATI11128.1]
GT111 (1): CPF11_11495 [ATI12996.1]
GT112 (4): CPF11_06605 [ATI12158.1]; CPF11_05575 [ATI11978.1]; CPF11_09500 (fragment) [ATI12660.1]; CPF11_11060 (fragment) [ATI12919.1]
GT119 (2): CPF11_06980 [ATI12221.1]; CPF11_10730 [ATI12873.1]
GTnc (1): CPF11_04565 [ATI11795.1]
CE4 (1): CPF11_00965 [ATI11151.1]
CE9 (1): CPF11_07105 (NagA) [ATI12240.1]
CE11 (1): CPF11_10690 [ATI12866.1]
CBM47 (1): CPF11_03000 [ATI11524.1]